BIRC8
Organism: Homo sapiens
Evidence: text mining, prediction, high-throughput screens or automatic expansion of pathway diagrams; not curated as such by hand
Identifier: Q96P09
Protein name: Baculoviral IAP repeat-containing protein 8

Text-mined or predicted regulation:
Transcription factors without a cited paper, each regulates transcription of BIRC8: EGR1 [PAZAR, DoRothEA confidence D]